A KEGG organism pathway
Organism: Flavobacterium psychrophilum CSF259-93 (Prokaryotes > Bacteria > Bacteroidota > Flavobacterium)
Derived from the reference map by orthology, which does not show that the pathway is active here.

Reaction sequence 1
(1) Pyruvate => (S)-2-Acetolactate. (S)-2-Acetolactate + CO2 <=> 2 Pyruvate (R00226, EC 2.2.1.6). Catalysed by acetolactate synthase I/II/III large subunit: FPSM_00491; acetolactate synthase I/III small subunit: FPSM_00490.
(2) (S)-2-Acetolactate <=> 3-Hydroxy-3-methyl-2-oxobutanoic acid (R05071, EC 1.1.1.86). Catalysed by ketol-acid reductoisomerase: FPSM_00489.
(3) 3-Hydroxy-3-methyl-2-oxobutanoic acid <=> (R)-2,3-Dihydroxy-3-methylbutanoate. (R)-2,3-Dihydroxy-3-methylbutanoate + NADP+ <=> 3-Hydroxy-3-methyl-2-oxobutanoic acid + NADPH + H+ (R04440, EC 1.1.1.86). Catalysed by ketol-acid reductoisomerase: FPSM_00489.
Alternative to steps 2-3: (S)-2-Acetolactate => (R)-2,3-Dihydroxy-3-methylbutanoate. (R)-2,3-Dihydroxy-3-methylbutanoate + NADP+ <=> (S)-2-Acetolactate + NADPH + H+ (R04439, EC 1.1.1.86). Catalysed by ketol-acid reductoisomerase: FPSM_00489.
(4) (R)-2,3-Dihydroxy-3-methylbutanoate => 3-Methyl-2-oxobutanoic acid. (R)-2,3-Dihydroxy-3-methylbutanoate <=> 3-Methyl-2-oxobutanoic acid + H2O (R04441, EC 4.2.1.9). Catalysed by dihydroxy-acid dehydratase: FPSM_00493.
(5) 3-Methyl-2-oxobutanoic acid => L-Valine. L-Valine + 2-Oxoglutarate <=> 3-Methyl-2-oxobutanoic acid + L-Glutamate (R01214, EC 2.6.1.42). Catalysed by branched-chain amino acid aminotransferase: FPSM_00494, FPSM_00787, FPSM_01064.
(6) New starting compound: 2-Oxobutanoate => (S)-2-Aceto-2-hydroxybutanoate. Pyruvate + 2-Oxobutanoate <=> (S)-2-Aceto-2-hydroxybutanoate + CO2 (R08648, EC 2.2.1.6). Catalysed by acetolactate synthase I/II/III large subunit: FPSM_00491; acetolactate synthase I/III small subunit: FPSM_00490.
(7) (S)-2-Aceto-2-hydroxybutanoate <=> (R)-3-Hydroxy-3-methyl-2-oxopentanoate (R05069, EC 1.1.1.86). Catalysed by ketol-acid reductoisomerase: FPSM_00489.
(8) (R)-3-Hydroxy-3-methyl-2-oxopentanoate <=> (R)-2,3-Dihydroxy-3-methylpentanoate. (R)-2,3-Dihydroxy-3-methylpentanoate + NADP+ <=> (R)-3-Hydroxy-3-methyl-2-oxopentanoate + NADPH + H+ (R05068, EC 1.1.1.86). Catalysed by ketol-acid reductoisomerase: FPSM_00489.
(9) (R)-2,3-Dihydroxy-3-methylpentanoate => (S)-3-Methyl-2-oxopentanoic acid. (R)-2,3-Dihydroxy-3-methylpentanoate <=> (S)-3-Methyl-2-oxopentanoic acid + H2O (R05070, EC 4.2.1.9). Catalysed by dihydroxy-acid dehydratase: FPSM_00493.
(10) (S)-3-Methyl-2-oxopentanoic acid => L-Isoleucine. L-Isoleucine + 2-Oxoglutarate <=> (S)-3-Methyl-2-oxopentanoic acid + L-Glutamate (R02199, EC 2.6.1.42). Catalysed by branched-chain amino acid aminotransferase: FPSM_00494, FPSM_00787, FPSM_01064.

Further reactions
L-Threonine => 2-Oxobutanoate. L-Threonine <=> 2-Oxobutanoate + Ammonia (R00996, EC 4.3.1.19). Catalysed by threonine dehydratase: FPSM_00488.
3-Methyl-2-oxobutanoic acid => L-Valine. L-Valine + H2O + NAD+ <=> 3-Methyl-2-oxobutanoic acid + Ammonia + NADH + H+ (R01434, EC 1.4.1.9). Catalysed by leucine dehydrogenase: FPSM_01804.
(S)-3-Methyl-2-oxopentanoic acid => L-Isoleucine. L-Isoleucine + NAD+ + H2O <=> (S)-3-Methyl-2-oxopentanoic acid + Ammonia + NADH + H+ (R02196, EC 1.4.1.9). Catalysed by leucine dehydrogenase: FPSM_01804.
L-Leucine <=> 4-Methyl-2-oxopentanoate. L-Leucine + H2O + NAD+ <=> 4-Methyl-2-oxopentanoate + Ammonia + NADH + H+ (R01088, EC 1.4.1.9). Catalysed by leucine dehydrogenase: FPSM_01804.
L-Leucine <=> 4-Methyl-2-oxopentanoate. L-Leucine + 2-Oxoglutarate <=> 4-Methyl-2-oxopentanoate + L-Glutamate (R01090, EC 2.6.1.42). Catalysed by branched-chain amino acid aminotransferase: FPSM_00494, FPSM_00787, FPSM_01064.

Compounds on the reference map, across all species
Pyruvate; Acetyl-CoA; 2-Oxobutanoate; L-Leucine; 3-Methyl-2-oxobutanoic acid; L-Valine; L-Threonine; 4-Methyl-2-oxopentanoate; L-Isoleucine; (S)-3-Methyl-2-oxopentanoic acid; 2-Methylmaleate; alpha-Isopropylmalate; (R)-2-Methylmalate; 2-Isopropylmaleate; 3-Hydroxy-3-methyl-2-oxobutanoic acid; (2S)-2-Isopropyl-3-oxosuccinate; (R)-2,3-Dihydroxy-3-methylbutanoate; (2R,3S)-3-Isopropylmalate; (S)-2-Aceto-2-hydroxybutanoate; (R)-2,3-Dihydroxy-3-methylpentanoate; (S)-2-Acetolactate; D-erythro-3-Methylmalate; (R)-3-Hydroxy-3-methyl-2-oxopentanoate

Name of this pathway: Valine, leucine and isoleucine biosynthesis - Flavobacterium psychrophilum CSF259-93
KEGG pathway fpc00290
Class: Metabolism > Amino acid metabolism

Modules complete in this genome
Valine/isoleucine biosynthesis, pyruvate => valine / 2-oxobutanoate => isoleucine (M00019)
Isoleucine biosynthesis, threonine => 2-oxobutanoate => isoleucine (M00570)

Related pathways
Glycine, serine and threonine metabolism; Valine, leucine and isoleucine degradation; Pyruvate metabolism
